Organism: Beta vulgaris subsp. vulgaris
Source: MapMan bin assignment (MapMan store resource 534)

Genes assigned to this bin (1):
- bv8_182490_pkon

MapMan bin: Phytohormone action > signalling peptides > NCRP (non-cysteine-rich-peptide) category > IDL-peptide activity > IDA/IDL-peptide receptor kinase (HAESA)
Identifier: 11.10.1.5.2
Parent bin: Phytohormone action > signalling peptides > NCRP (non-cysteine-rich-peptide) category > IDL-peptide activity
